One subsystem of EMBL GEMs Algoriphagus ratkowskyi DSM 22686, a genome-scale metabolic model of Algoriphagus ratkowskyi DSM 22686: 3 reactions and 2 genes.
The model file names no subsystems; reactions are grouped by the subsystem or pathway that their identifiers have in BiGG, VMH, KEGG or MetaCyc, so a group may be only a fragment of its pathway.

1. Glycerate kinase, EC 2.7.1.31
   ATP + (R)-Glycerate -> 3-Phospho-D-glycerate + ADP + H+  (cytosol)
   Genes: WP_086501905.1

2. Glycolate dehydrogenase (NAD), EC 1.1.1.79
   Glyoxylate + H+ + NADH -> Glycolate + NAD+  (cytosol)
   Genes: WP_086498100.1

3. Glycolate dehydrogenase (NADP), EC 1.1.1.79
   Glyoxylate + H+ + NADPH -> Glycolate + NADP+  (cytosol)
   Genes: WP_086498100.1

Genes: WP_086501905.1, WP_086498100.1

Subsystem: Glyoxylate Metabolism